Lysine degradation - Methanococcus aeolicus
KEGG pathway mae00310
Organism: Methanococcus aeolicus (Prokaryotes > Archaea > Methanobacteriota > Methanococcus)
Projected from a reference pathway through KEGG orthologs, so not all of it need apply to this organism.
Only part of this genome's gene assignments is listed here.
Class: Metabolism > Amino acid metabolism

[Reactions]
  Acetoacetyl-CoA => Acetyl-CoA. 2 Acetyl-CoA <=> CoA + Acetoacetyl-CoA (R00238, EC 2.3.1.9). Catalysed by acetyl-CoA C-acetyltransferase: Maeo_0021.
  Enzyme N6-(dihydrolipoyl)lysine => Enzyme N6-(lipoyl)lysine. Enzyme N6-(dihydrolipoyl)lysine + NAD+ <=> Enzyme N6-(lipoyl)lysine + NADH + H+ (R07618, EC 1.8.1.4). Catalysed by dihydrolipoyl dehydrogenase: Maeo_1088.
  L-Lysine <=> (3S)-3,6-Diaminohexanoate (R00461, EC 5.4.3.2). Catalysed by lysine 2,3-aminomutase: Maeo_0240.
